Organism: Gillisia hiemivivida. Proteins placed by automatic annotation (unreviewed entries).

Member: UDP-glucose 4-epimerase (EC 5.1.3.2). Genes: galE (ES724_02925, A0A5C6ZYF8)
  UDP-alpha-D-glucose = UDP-alpha-D-galactose [RHEA:22168]

Pathway: galactose metabolism (carbohydrate metabolism) in Gillisia hiemivivida.
